Pathway: Ascorbate and aldarate metabolism - Polynucleobacter arcticus
KEGG pathway pard00053
Organism: Polynucleobacter arcticus (Prokaryotes > Bacteria > Betaproteobacteria > Polynucleobacter)
The steps and any description are KEGG's general ones. This genome's genes are matched to them by orthology.
Class: Metabolism > Carbohydrate metabolism

Reactions:
- UDP-glucose => UDP-glucuronate. UDP-glucose + H2O + 2 NAD+ <=> UDP-glucuronate + 2 NADH + 2 H+ (R00286, EC 1.1.1.22). Catalysed by UDPglucose 6-dehydrogenase: DN92_08225.
- L-Gulonate <=> L-Gulono-1,4-lactone. L-Gulono-1,4-lactone + H2O <=> L-Gulonate (R02933, EC 3.1.1.17). Catalysed by gluconolactonase: DN92_02165.
- D-Glucuronolactone <=> D-Glucarate. D-Glucuronolactone + NAD+ + 2 H2O <=> D-Glucarate + NADH + H+ (R02957, EC 1.2.1.3). Catalysed by aldehyde dehydrogenase (NAD+): DN92_08805.
- 2,5-Dioxopentanoate <=> 2-Oxoglutarate. 2,5-Dioxopentanoate + NADP+ + H2O <=> 2-Oxoglutarate + NADPH + H+ (R00264, EC 1.2.1.3). Catalysed by aldehyde dehydrogenase (NAD+): DN92_08805.
